TCA cycle in Marininema mesophilum DSM 45610
Subsystem of EMBL GEMs Marininema mesophilum DSM 45610, a genome-scale metabolic model of Marininema mesophilum DSM 45610. It holds 3 reactions and 5 genes.
The model file names no subsystems; reactions are grouped by the subsystem or pathway that their identifiers have in BiGG, VMH, KEGG or MetaCyc, so a group may be only a fragment of its pathway.

1. 2-oxoglutarate synthase (rev), EC 1.2.7.3
   2-Oxoglutarate + CoA + H+ + Oxidized ferredoxin → CO2 + Succinyl-CoA + Reduced ferredoxin  (cytosol)
   Genes: WP_091740741.1 and WP_091740743.1

2. Pyruvate carboxylase, EC 6.4.1.1
   ATP + Bicarbonate + Pyruvate → ADP + H+ + Oxaloacetate + Phosphate  (cytosol)
   Genes: WP_091734808.1 or WP_091739977.1

3. Pyruvate dehydrogenase (dihydrolipoamide dehydrogenase) reversible, EC 1.8.1.4
   NAD+ + Dihydrolipoamide → H+ + NADH + Lipoamide  (cytosol)
   Genes: WP_091740609.1

Genes: WP_091740741.1, WP_091740743.1, WP_091734808.1, WP_091739977.1, WP_091740609.1